trehalose biosynthesis VI

Organism: Zea mays CML322
Source: MaizeGDB_E2P2_CML322 E2P2 pathway table (computationally predicted pathway/genome database)

Identifier: PWY-5983
Pathway class: Trehalose Biosynthesis
Expected taxonomic range: Thermotogae; Archaea

Reactions in order:
1. an NDP-α-D-glucose + D-glucopyranose <=> α,α-trehalose + a nucleoside diphosphate + H+ (EC 2.4.1.245; RXN-9603)
   enzyme: alpha,alpha-trehalose synthase, encoded by Zm00025ab132210

Genes (1): Zm00025ab132210
